# RNA biosynthesis > RNA polymerase II-dependent transcription > transcription elongation > PAF1C transcription initiation and elongation complex > component ELF7/PAF1

Organism: Physcomitrium patens
Source: MapMan bin assignment (MapMan store resource 542)

Genes assigned to this bin (1):
- pp3c1_7460v3.1

Identifier: 15.3.5.1.1
Parent bin: RNA biosynthesis > RNA polymerase II-dependent transcription > transcription elongation > PAF1C transcription initiation and elongation complex
